Prostaglandin E synthase (Ptges, UniProt Q9JM51)

Organism: Mus musculus
EC: 5.3.99.3
Copies in the complex: 3

Function:
Catalyzes the oxidoreduction of prostaglandin endoperoxide H2 (PGH2) to prostaglandin E2 (PGE2).

Reactions catalysed:
Prostaglandin H2 => Prostaglandin E2